L-valine biosynthesis in Isoptericola jiangsuensis

Class: Amino-acid biosynthesis. Proteins placed by automatic annotation (unreviewed entries).

Sub-pathway: L-valine from pyruvate
Step 1 of 4: acetolactate synthase (EC 2.2.1.6). Genes: ATJ88_2567 (A0A2A9EXS4), ATJ88_2568 (A0A2A9F060)
  2 pyruvate + H(+) = (2S)-2-acetolactate + CO2 [RHEA:25249]
Step 2 of 4: ketol-acid reductoisomerase (NADP(+)) (EC 1.1.1.86); ketol-acid reductoisomerase [NAD(P)(+)] (EC 1.1.1.383). Genes: ilvC (ATJ88_2566, A0A2A9EYM1)
  (2R)-2,3-dihydroxy-3-methylbutanoate + NADP(+) = (2S)-2-acetolactate + NADPH + H(+) [RHEA:22068]
  (2R,3R)-2,3-dihydroxy-3-methylpentanoate + NADP(+) = (S)-2-ethyl-2-hydroxy-3-oxobutanoate + NADPH + H(+) [RHEA:13493]
Step 3 of 4: dihydroxy-acid dehydratase (EC 4.2.1.9). Genes: ilvD (ATJ88_2573, A0A2A9F029)
  (2R)-2,3-dihydroxy-3-methylbutanoate = 3-methyl-2-oxobutanoate + H2O [RHEA:24809]
  (2R,3R)-2,3-dihydroxy-3-methylpentanoate = (S)-3-methyl-2-oxopentanoate + H2O [RHEA:27694]
Step 3 of 4: dihydroxy-acid dehydratase (EC 4.2.1.9). Genes: ilvD (ATJ88_2576, A0A2A9EYN1)
  (2R,3R)-2,3-dihydroxy-3-methylpentanoate = (S)-3-methyl-2-oxopentanoate + H2O [RHEA:27694]
  (2R)-2,3-dihydroxy-3-methylbutanoate = 3-methyl-2-oxobutanoate + H2O [RHEA:24809]
Step 4 of 4: branched-chain-amino-acid transaminase (EC 2.6.1.42). Genes: ATJ88_2561 (A0A2A9EYA8)
  L-valine + 2-oxoglutarate = 3-methyl-2-oxobutanoate + L-glutamate [RHEA:24813]
  L-leucine + 2-oxoglutarate = 4-methyl-2-oxopentanoate + L-glutamate [RHEA:18321]
  L-isoleucine + 2-oxoglutarate = (S)-3-methyl-2-oxopentanoate + L-glutamate [RHEA:24801]
